One subsystem of 9597 (GEMsforTrophicLevels), a genome-scale metabolic model of Pan paniscus: 16 reactions and 46 genes.

1. HMR_0703, EC 1.2.1.2
   2 H+ + 2 NADPH + palmitoyl-CoA -> CoA + hexadecanol + 2 NADP+  (peroxisome)
   Genes: FAR1 or FAR2
   Evidence: PMID 15220348

2. HMR_0706, EC 2.3.1.42
   1-palmitoyl-dihydroxyacetone-phosphate + hexadecanol -> GO3P + H+ + palmitate  (peroxisome)
   Genes: GNPAT
   Evidence: PMID 10215861, 10692424, 10415121

3. HMR_0705, EC 2.3.1.42
   DHAP + palmitoyl-CoA -> 1-palmitoyl-dihydroxyacetone-phosphate + CoA  (peroxisome)
   Genes: GNPAT
   Evidence: PMID 10215861, 9536089, 11237722, 8186247

4. HMR_0708, EC 2.3.1.42
   GO3P + H+ + NADPH -> 1-hexadecylglycerol-3-phosphate + NADP+  (cytosol)
   Genes: GNPAT
   Evidence: PMID 2335525

5. HMR_7598, EC 3.1.3.4
   2-acyl-1-alkyl-sn-glycero-3-phosphate + H2O -> 1-alkyl-2-acylglycerol + Pi  (cytosol)
   Genes: PLPPR4 or PLPP5 or LPIN1 or PLPPR2 or ENSPPAG00000035583 or LPIN2 or PLPP4 or LPIN3 or PLPP1 or PLPP2 or PLPP3

6. HMR_7600, EC 2.7.8.2
   1-alkyl-2-acylglycerol + CDP-choline -> 1-radyl-2-acyl-sn-glycero-3-phosphocholine + CMP + H+  (cytosol)
   Genes: CHPT1 or CEPT1

7. HMR_7615, EC 3.1.1.4
   1-radyl-2-acyl-sn-glycero-3-phosphocholine + H2O -> 1-organyl-2-lyso-sn-glycero-3-phosphocholine + H+ + fatty acid pool  (cytosol)
   Genes: PLA2G2A or PLA2G5 or PLB1 or PLA2G2F or PLA2G6 or PLA2G4E or PLA2G12B or PLA2G12A or PLA2G3 or PLA2G2D or PLA2G2C or PLA2G4F or PLA2G2E or PLA2G1B or PLAAT3 or LOC100990946 or PLA2G4D or PLA2G4A or PLA2G4C

8. HMR_7614, EC 2.3.1.23
   1-organyl-2-lyso-sn-glycero-3-phosphocholine + acyl-CoA pool -> 1-radyl-2-acyl-sn-glycero-3-phosphocholine + CoA  (cytosol)
   Genes: LPCAT2 or LPCAT4 or LPCAT3 or LPCAT1

9. HMR_7604, EC 2.7.8.1
   1-alkenyl-2-acylglycerol + CDP-ethanolamine <-> CMP + H+ + O-1-alk-1-enyl-2-acyl-sn-glycero-3-phosphoethanolamine  (cytosol)
   Genes: SELENOI or CEPT1

10. HMR_7603, EC 3.1.1.4
   H2O + O-1-alk-1-enyl-2-acyl-sn-glycero-3-phosphoethanolamine -> 1-(1-alkenyl)-sn-glycero-3-phosphoethanolamine + H+ + fatty acid pool  (cytosol)
   Genes: PLA2G2A or PLA2G5 or PLB1 or PLA2G2F or PLA2G6 or PLA2G4E or PLA2G12B or PLA2G12A or PLA2G3 or PLA2G2D or PLA2G2C or PLA2G4F or PLA2G2E or PLA2G1B or PLAAT3 or LOC100990946 or PLA2G4D or PLA2G4A or PLA2G4C

11. HMR_7602, EC 2.3.1.23
   1-(1-alkenyl)-sn-glycero-3-phosphoethanolamine + acyl-CoA pool -> CoA + O-1-alk-1-enyl-2-acyl-sn-glycero-3-phosphoethanolamine  (cytosol)
   Genes: LPCAT2 or LPCAT4 or LPCAT3 or LPCAT1

12. HMR_7605, EC 3.1.4.4
   H2O + O-1-alk-1-enyl-2-acyl-sn-glycero-3-phosphoethanolamine -> 2-acyl-1-(1-alkenyl)-sn-glycero-3-phosphate + ethanolamine + H+  (cytosol)
   Genes: PLD3 or PLD1 or PLD2 or PLD4

13. HMR_7606, EC 3.1.4.38
   1-(1-alkenyl)-sn-glycero-3-phosphoethanolamine + H2O -> 1-(1-alkenyl)-sn-glycerol + ethanolamine-phosphate + H+  (cytosol)
   Genes: ENPP6

14. HMR_7607, EC 3.1.4.39
   1-(1-alkenyl)-sn-glycero-3-phosphoethanolamine + H+ + H2O -> 1-(1-alkenyl)-sn-glycero-3-phosphate + ethanolamine  (cytosol)
   Genes: ENPP2

15. HMR_7610, EC 2.7.8.2
   1-alkyl-2-acetyl-sn-glycerol + CDP-choline <-> 2-acetyl-1-alkyl-sn-glycero-3-phosphocholine + CMP + H+  (cytosol)
   Genes: CHPT1 or CEPT1

16. fatty acyl-CoA reduction
   2 H+ + 2 NADPH + acyl-CoA pool -> CoA + 2 NADP+ + Hydroxy Alkyl Chain  (peroxisome)
   Genes: FAR1 or FAR2

Subsystem: Ether lipid metabolism